A KEGG organism pathway
Organism: Mycobacteroides chelonae (Prokaryotes > Bacteria > Actinomycetota > Mycobacteroides)
Genes are placed on KEGG's reference pathway by orthology. The organism may not use every step.
Only part of this genome's gene assignments is listed here.

Reactions
Chorismate => 2-Amino-2-deoxyisochorismate. 2-Amino-2-deoxyisochorismate + L-Glutamate <=> Chorismate + L-Glutamine (R08956, EC 2.6.1.86). Catalysed by 2-amino-4-deoxychorismate synthase: BB28_01470.
2-Amino-2-deoxyisochorismate => (5S,6S)-6-Amino-5-hydroxycyclohexa-1,3-diene-1-carboxylate. 2-Amino-2-deoxyisochorismate + H2O <=> (5S,6S)-6-Amino-5-hydroxycyclohexa-1,3-diene-1-carboxylate + Pyruvate (R11463, EC 3.3.2.15). Catalysed by trans-2,3-dihydro-3-hydroxyanthranilic acid synthase: BB28_01465.
5-Methylphenazine-1-carboxylate => Pyocyanine. 5-Methylphenazine-1-carboxylate + NADH + Oxygen <=> Pyocyanine + NAD+ + CO2 + H2O (R11346, EC 1.14.13.218). Catalysed by 5-methylphenazine-1-carboxylate 1-monooxygenase: BB28_11255.
Chorismate => Anthranilate. Chorismate + L-Glutamine <=> Anthranilate + Pyruvate + L-Glutamate (R00986, EC 4.1.3.27). Catalysed by anthranilate synthase component I: BB28_13230.
Phenazine-1-carboxylate => 1-Hydroxyphenazine. Phenazine-1-carboxylate + NADH + Oxygen + H+ <=> 1-Hydroxyphenazine + NAD+ + CO2 + H2O (R11578, EC 1.14.13.218). Catalysed by 5-methylphenazine-1-carboxylate 1-monooxygenase: BB28_11255.

Name of this pathway: Phenazine biosynthesis - Mycobacteroides chelonae
KEGG pathway mche00405
Class: Metabolism > Biosynthesis of other secondary metabolites
